Aromatic amino acid biosynthesis in Anoxybacillus flavithermus WK1

Genome GCF_000019045.1 (Bacilli); 18 of 23 orthologous groups present.

- AroGA, 3-deoxy-D-arabino-heptulosonate 7-phosphate (DAHP) synthase (COG2876; EC 2.5.1.54): AFLV_RS02690 (WP_041637884.1, 360 aa)
  D-erythrose 4-phosphate + phosphoenolpyruvate + H2O = 7-phospho-2-dehydro-3-deoxy-D-arabino-heptonate + phosphate
- AroB, 3-dehydroquinate synthetase (COG0337; EC 4.2.3.4): AFLV_RS05875 (WP_080513063.1, 378 aa)
  7-phospho-2-dehydro-3-deoxy-D-arabino-heptonate = 3-dehydroquinate + phosphate
- AroQ, 3-dehydroquinate dehydratase (COG0757; EC 4.2.1.10): AFLV_RS05035 (WP_012574586.1, 148 aa)
  3-dehydroquinate = 3-dehydroshikimate + H2O
- AroE, Shikimate 5-dehydrogenase (COG0169; EC 1.1.1.25): AFLV_RS04465 (WP_041638085.1, 276 aa)
  shikimate + NADP(+) = 3-dehydroshikimate + NADPH + H(+)
- AroK, Shikimate kinase (COG0703; EC 2.7.1.71): AFLV_RS04950 (WP_041638134.1, 168 aa)
  shikimate + ATP = 3-phosphoshikimate + ADP + H(+)
- AroA, 5-enolpyruvylshikimate-3-phosphate synthase (COG0128; EC 2.5.1.19): AFLV_RS05925 (WP_012574740.1, 428 aa)
  3-phosphoshikimate + phosphoenolpyruvate = 5-O-(1-carboxyvinyl)-3-phosphoshikimate + phosphate
- AroC, Chorismate synthase (COG0082; EC 4.2.3.5): AFLV_RS05870 (WP_041638226.1, 389 aa)
  5-O-(1-carboxyvinyl)-3-phosphoshikimate = chorismate + phosphate
- PheA, Chorismate mutase (COG1605; EC 5.4.99.5): AFLV_RS02690 (WP_041637884.1, 360 aa)
  chorismate = prephenate
- AroH, Chorismate mutase AroH (COG4401; EC 5.4.99.5): AFLV_RS05880 (WP_041638228.1, 126 aa)
  chorismate = prephenate
- PheA2, Prephenate dehydratase (COG0077; EC 4.2.1.51): AFLV_RS03910 (WP_012574382.1, 287 aa)
  prephenate + H(+) = 3-phenylpyruvate + CO2 + H2O
- TyrA, Prephenate dehydrogenase (COG0287; EC 1.3.1.12): AFLV_RS05920 (WP_006319460.1, 367 aa)
  prephenate + NAD(+) = 3-(4-hydroxyphenyl)pyruvate + CO2 + NADH
- TrpE, Anthranilate/para-aminobenzoate synthases component I (COG0147): AFLV_RS00400 (WP_041639221.1, 466 aa), AFLV_RS05885 (WP_041638230.1, 501 aa)
- PabA, Anthranilate/para-aminobenzoate synthase component II (glutamine amidotransferase) (COG0512): AFLV_RS00405 (WP_041637565.1, 191 aa)
- TrpD, Anthranilate phosphoribosyltransferase glycosyltransferase domain (COG0547; EC 2.4.2.18): AFLV_RS05890 (WP_041638231.1, 336 aa)
  N-(5-phospho-beta-D-ribosyl)anthranilate + diphosphate = 5-phospho-alpha-D-ribose 1-diphosphate + anthranilate
- TrpF, Phosphoribosylanthranilate isomerase (COG0135; EC 5.3.1.24): AFLV_RS05900 (WP_012574737.1, 211 aa)
  N-(5-phospho-beta-D-ribosyl)anthranilate = 1-(2-carboxyphenylamino)-1-deoxy-D-ribulose 5-phosphate
- TrpC, Indole-3-glycerol phosphate synthase (COG0134; EC 4.1.1.48): AFLV_RS05895 (WP_012574736.1, 253 aa)
  1-(2-carboxyphenylamino)-1-deoxy-D-ribulose 5-phosphate + H(+) = (1S,2R)-1-C-(indol-3-yl)glycerol 3-phosphate + CO2 + H2O
- TrpA, Tryptophan synthase alpha chain (COG0159; EC 4.2.1.20): AFLV_RS05910 (WP_006319458.1, 279 aa)
  (1S,2R)-1-C-(indol-3-yl)glycerol 3-phosphate + L-serine = D-glyceraldehyde 3-phosphate + L-tryptophan + H2O
- TrpB, Tryptophan synthase beta chain (COG0133; EC 4.2.1.20): AFLV_RS05905 (WP_012574738.1, 398 aa)
  (1S,2R)-1-C-(indol-3-yl)glycerol 3-phosphate + L-serine = D-glyceraldehyde 3-phosphate + L-tryptophan + H2O
Not found in this genome: AroG1 (COG0722), AroG2 (COG3200), AroD (COG0710), AroK2 (COG1685), TrpB2 (COG1350)
